Organism: Mycolicibacterium confluentis. Proteins placed by automatic annotation (unreviewed entries).

Member: assimilatory sulfite reductase (ferredoxin) (EC 1.8.7.1). Genes: nirB_1 (MCNF_18270, A0A7I7XWI4), nirB_2 (MCNF_44220, A0A7I7Y2H1)
  hydrogen sulfide + 6 oxidized [2Fe-2S]-[ferredoxin] + 3 H2O = sulfite + 6 reduced [2Fe-2S]-[ferredoxin] + 7 H(+) [RHEA:23132]

Pathway: nitrate reduction (assimilation) (nitrogen metabolism) in Mycolicibacterium confluentis.
